# Lipoic acid metabolism - Gimibacter soli
KEGG pathway gso00785
Organism: Gimibacter soli (Prokaryotes > Bacteria > Alphaproteobacteria > Gimibacter)
The steps and any description are KEGG's general ones. This genome's genes are matched to them by orthology.
Class: Metabolism > Metabolism of cofactors and vitamins

[Pyruvate oxidation, pyruvate => acetyl-CoA (module M00307, complete in this genome)]
(1) Pyruvate + Thiamin diphosphate => 2-(alpha-Hydroxyethyl)thiamine diphosphate. Pyruvate + Thiamin diphosphate <=> 2-(alpha-Hydroxyethyl)thiamine diphosphate + CO2 (R00014, EC 1.2.4.1). Catalysed by pyruvate dehydrogenase E1 component subunit alpha: pdhA (PH603_10365); pyruvate dehydrogenase E1 component subunit beta: PH603_10360; pyruvate dehydrogenase E1 component: PH603_04360.
(2) 2-(alpha-Hydroxyethyl)thiamine diphosphate + Enzyme N6-(lipoyl)lysine <=> [Dihydrolipoyllysine-residue acetyltransferase] S-acetyldihydrolipoyllysine + Thiamin diphosphate (R03270, EC 1.2.4.1). Catalysed by pyruvate dehydrogenase E1 component subunit alpha: pdhA; pyruvate dehydrogenase E1 component subunit beta: PH603_10360; pyruvate dehydrogenase E1 component: PH603_04360.
(3) [Dihydrolipoyllysine-residue acetyltransferase] S-acetyldihydrolipoyllysine => Acetyl-CoA + Enzyme N6-(dihydrolipoyl)lysine. Acetyl-CoA + Enzyme N6-(dihydrolipoyl)lysine <=> CoA + [Dihydrolipoyllysine-residue acetyltransferase] S-acetyldihydrolipoyllysine (R02569, EC 2.3.1.12). Catalysed by pyruvate dehydrogenase E2 component (dihydrolipoyllysine-residue acetyltransferase): PH603_10355.
- Alternative to steps 1-3: Pyruvate => Acetyl-CoA. Pyruvate + CoA + NAD+ <=> Acetyl-CoA + CO2 + NADH + H+ (R00209, EC 1.2.1.104). Catalysed by pyruvate dehydrogenase E1 component subunit alpha: pdhA; pyruvate dehydrogenase E1 component subunit beta: PH603_10360; pyruvate dehydrogenase E1 component: PH603_04360; dihydrolipoyl dehydrogenase: lpdA (PH603_10350), lpdA (PH603_15830); pyruvate dehydrogenase E2 component (dihydrolipoyllysine-residue acetyltransferase): PH603_10355.
(4) Enzyme N6-(dihydrolipoyl)lysine <=> Enzyme N6-(lipoyl)lysine. Enzyme N6-(dihydrolipoyl)lysine + NAD+ <=> Enzyme N6-(lipoyl)lysine + NADH + H+ (R07618, EC 1.8.1.4). Catalysed by dihydrolipoyl dehydrogenase: lpdA.

[Lipoic acid biosynthesis, plants and bacteria, octanoyl-ACP => dihydrolipoyl-E2/H (module M00881, complete in this genome)]
(1) Octanoyl-[acp] => [Lipoyl-carrier protein E2]-N6-octanoyl-L-lysine. Octanoyl-[acp] + Lipoyl-carrier protein E2 <=> [Lipoyl-carrier protein E2]-N6-octanoyl-L-lysine + Acyl-carrier protein (R12427, EC 2.3.1.181). Catalysed by lipoyl(octanoyl) transferase: lipB (PH603_07875).
(2) [Lipoyl-carrier protein E2]-N6-octanoyl-L-lysine => Enzyme N6-(dihydrolipoyl)lysine. [Lipoyl-carrier protein E2]-N6-octanoyl-L-lysine + [Fe-S] cluster scaffold protein carrying a [4Fe-4S]2+ cluster + 2 S-Adenosyl-L-methionine + 2 Reduced [2Fe-2S] ferredoxin + 8 H+ <=> Enzyme N6-(dihydrolipoyl)lysine + [Fe-S] cluster scaffold protein + 2 Hydrogen sulfide + 4 Fe2+ + 2 L-Methionine + 2 5'-Deoxyadenosine + 2 Oxidized [2Fe-2S] ferredoxin (R12423, EC 2.8.1.8). Catalysed by lipoyl synthase: lipA (PH603_10345).
(3) From the substrate of step 1: Octanoyl-[acp] => [Glycine cleavage system H]-N6-octanoyl-L-lysine. Octanoyl-[acp] + Glycine cleavage system H <=> [Glycine cleavage system H]-N6-octanoyl-L-lysine + Acyl-carrier protein (R12428, EC 2.3.1.181). Catalysed by lipoyl(octanoyl) transferase: lipB.
(4) [Glycine cleavage system H]-N6-octanoyl-L-lysine => Dihydrolipoylprotein. [Glycine cleavage system H]-N6-octanoyl-L-lysine + [Fe-S] cluster scaffold protein carrying a [4Fe-4S]2+ cluster + 2 S-Adenosyl-L-methionine + 2 Reduced [2Fe-2S] ferredoxin + 8 H+ <=> Dihydrolipoylprotein + [Fe-S] cluster scaffold protein + 2 Hydrogen sulfide + 4 Fe2+ + 2 L-Methionine + 2 5'-Deoxyadenosine + 2 Oxidized [2Fe-2S] ferredoxin (R12424, EC 2.8.1.8). Catalysed by lipoyl synthase: lipA.

[Glycine cleavage system (module M00621, complete in this genome)]
(1) Glycine + Lipoylprotein <=> [Protein]-S8-aminomethyldihydrolipoyllysine + CO2 (R03425, EC 1.4.4.2). Catalysed by glycine cleavage system P protein (glycine dehydrogenase) subunit 1: gcvPA (PH603_13850); glycine cleavage system P protein (glycine dehydrogenase) subunit 2: gcvPB (PH603_13845).
(2) [Protein]-S8-aminomethyldihydrolipoyllysine + Tetrahydrofolate <=> Dihydrolipoylprotein + 5,10-Methylenetetrahydrofolate + Ammonia (R04125, EC 2.1.2.10). Catalysed by glycine cleavage system T protein (aminomethyltransferase): gcvT (PH603_13860).
(3) Dihydrolipoylprotein <=> Lipoylprotein. Dihydrolipoylprotein + NAD+ <=> Lipoylprotein + NADH + H+ (R03815, EC 1.8.1.4). Catalysed by dihydrolipoyl dehydrogenase: lpdA.
(4) From the substrate of step 2: Glycine + Tetrahydrofolate => Ammonia + 5,10-Methylenetetrahydrofolate. Glycine + Tetrahydrofolate + NAD+ <=> 5,10-Methylenetetrahydrofolate + Ammonia + CO2 + NADH + H+ (R01221, EC 1.4.1.27). Catalysed by glycine cleavage system P protein (glycine dehydrogenase) subunit 1: gcvPA; glycine cleavage system P protein (glycine dehydrogenase) subunit 2: gcvPB; dihydrolipoyl dehydrogenase: lpdA; glycine cleavage system T protein (aminomethyltransferase): gcvT; glycine cleavage system H protein: gcvH (PH603_13855).

[Further reactions]
- 2-Oxoglutarate + Thiamin diphosphate => 3-Carboxy-1-hydroxypropyl-ThPP. 2-Oxoglutarate + Thiamin diphosphate <=> 3-Carboxy-1-hydroxypropyl-ThPP + CO2 (R00621, EC 1.2.4.2). Catalysed by 2-oxoglutarate dehydrogenase E1 component: PH603_15840.
- 3-Carboxy-1-hydroxypropyl-ThPP + Enzyme N6-(lipoyl)lysine <=> [Dihydrolipoyllysine-residue succinyltransferase] S-succinyldihydrolipoyllysine + Thiamin diphosphate (R03316, EC 1.2.4.2). Catalysed by 2-oxoglutarate dehydrogenase E1 component: PH603_15840.
- [Dihydrolipoyllysine-residue succinyltransferase] S-glutaryldihydrolipoyllysine => Enzyme N6-(dihydrolipoyl)lysine + Glutaryl-CoA. Glutaryl-CoA + Enzyme N6-(dihydrolipoyl)lysine <=> CoA + [Dihydrolipoyllysine-residue succinyltransferase] S-glutaryldihydrolipoyllysine (R02571, EC 2.3.1.61). Catalysed by 2-oxoglutarate dehydrogenase E2 component (dihydrolipoamide succinyltransferase): odhB (PH603_15835).
- [Dihydrolipoyllysine-residue succinyltransferase] S-succinyldihydrolipoyllysine => Succinyl-CoA + Enzyme N6-(dihydrolipoyl)lysine. Succinyl-CoA + Enzyme N6-(dihydrolipoyl)lysine <=> CoA + [Dihydrolipoyllysine-residue succinyltransferase] S-succinyldihydrolipoyllysine (R02570, EC 2.3.1.61). Catalysed by 2-oxoglutarate dehydrogenase E2 component (dihydrolipoamide succinyltransferase): odhB.

[Modules complete in this genome]
- Glycine cleavage system (M00621)
- Pyruvate oxidation, pyruvate => acetyl-CoA (M00307)
- Lipoic acid biosynthesis, plants and bacteria, octanoyl-ACP => dihydrolipoyl-E2/H (M00881)
